A KEGG organism pathway
Organism: Zalophus californianus (California sea lion) (Eukaryotes > Animals > Mammals > Carnivora) (part 1 of 2)
Genes are placed on KEGG's reference pathway by orthology. The organism may not use every step.

Interactions and regulation (reference wiring, genes placed by orthology):
* Testosterone activates AR.
* Dihydrotestosterone activates AR.
* The complex of AR + HSP90AA1 group (HSP90AA1, HSP90AB1, HSP90B1, 113920779 [HSP90A], 113927654 [HSP90A], 113938319 [HSP90A]) activates AR.
* Progesterone/Flutamide/Estradiol-17beta activates AR.
* Cholesterol binds SHH.
* SHH inhibits PTCH1.
* PTCH1 inhibits SMO.
* SMO activates SUFU.
* SUFU has lost its interaction with GLI1/GLI2/GLI3.
* GLI1/GLI2/GLI3 induces expression of BMP2/BMP4, GLI1, WNT1 group (WNT1, WNT2, WNT2B, WNT3A, WNT3, WNT4, WNT5A, WNT5B, WNT6, WNT7A, WNT7B, WNT8B, WNT8A, WNT9B, WNT9A, WNT10A, WNT10B, WNT11, WNT16), HHIP and PTCH1/PTCH2.
* JAG1/JAG2 activates NOTCH1 group (NOTCH1, NOTCH2, NOTCH3, NOTCH4).
* NOTCH1 group induces expression of ERBB2, HES1/HES5, HEYL/HEY2/HEY1 and FLT4.
* DLL4/DLL1/DLL3 activates NOTCH1 group.
* Fumarate inhibits EGLN3/EGLN1/EGLN2.
* EGLN3/EGLN1/EGLN2 has lost its interaction with HIF1A/EPAS1.
* HIF1A/EPAS1 induces expression of SLC2A1, VEGFA group (VEGFA, VEGFB, PGF, VEGFC, VEGFD), PDGFB, TGFB1/TGFB2/TGFB3 and TGFA.
* HIF1A/EPAS1 binds ARNT/ARNT2 and EP300/CREBBP.
* The complex of ELOB + ELOC group (ELOC, 113911427 [ELOC], 113913983 [ELOC], 113937395 [ELOC]) + VHL + CUL2/113920662 [CUL2] + RBX1/113911560 [RBX1] has lost its interaction with HIF1A/EPAS1.
* Acrolein inhibits KEAP1.
* KEAP1 inhibits NFE2L2.
* NFE2L2 induces expression of HMOX1, NQO1, GSTM3 group (GSTM3, MGST1, GSTO2, GSTO1, MGST2, GSTA1, MGST3, GSTP1, 113913064 [GST], 113913183 [GST], 113913184 [GST], 113913185 [GST], 113913186 [GST], 113925147 [GST], 113926410 [GST], 113926411 [GST], 113927082 [GST], 113936575 [GST], 113937502 [GST], 113913994 [GSTP], 113914398 [GSTP], 113920419 [GSTP], 113924221 [GSTP], 113937552 [GSTP]) and TXNRD2/TXNRD3/113921420 [TXNRD].
* 4-Hydroxynonenal inhibits KEAP1.
* Superoxide inhibits KEAP1.
* Hydrogen peroxide inhibits KEAP1.
* Hydroperoxyl radical inhibits KEAP1.
* Hydroxyl radical inhibits KEAP1.
* FASLG activates FAS.
* FAS activates FADD/113931151 [FADD].
* FADD/113931151 [FADD] activates CASP8.
* CASP8 activates BID.
* BID acts indirectly on 113911261 [CYC]/113926974 [CYC].
* 113911261 [CYC]/113926974 [CYC] activates CASP9.
* 113911261 [CYC]/113926974 [CYC] binds APAF1.
* CASP9 activates CASP3/CASP7.
* TGFB1/TGFB2/TGFB3 activates the complex of TGFBR1 + TGFBR2.
* The complex of TGFBR1 + TGFBR2 has lost its interaction with SMAD2/SMAD3.
* SMAD2/SMAD3 binds SMAD4.
* CASP3 activates DCC.
* DCC has lost its interaction with the complex of CASP9 + APPL1.
* The complex of CASP9 + APPL1 has lost its interaction with CASP3.
* KIF7 binds SUFU.
* Nitric oxide inhibits KEAP1.
* BCL2L1 inhibits BAX and BAK1.
* BAK1 activates 113911261 [CYC]/113926974 [CYC].
* BAX activates 113911261 [CYC]/113926974 [CYC].
* PMAIP1 inhibits BCL2.
* BCL2 inhibits BAX.
* BAD inhibits BCL2.
* BBC3 inhibits BCL2.
* BCL2L11 inhibits BCL2.
* MECOM activates the complex of CTBP2/CTBP1 + HDAC2/HDAC1/113930489 [HDAC1_2].
* WNT1 group activates the complex of FZD1 group (FZD1, FZD7, FZD2, FZD3, FZD4, FZD5, FZD8, FZD6, FZD10, FZD9) + LRP5/LRP6.
* The complex of FZD1 group + LRP5/LRP6 activates DVL3/DVL1/DVL2.
* DVL3/DVL1/DVL2 inhibits GSK3B.
* GSK3B has lost its interaction with CTNNB1.
* CTNNB1 activates TCF7 group (TCF7, TCF7L1, TCF7L2, LEF1).
* TCF7 group induces expression of BIRC5, MYC and CCND1.
* F2 activates F2R group (F2R, F2RL3, LPAR1, LPAR2, LPAR3, LPAR4, LPAR5, LPAR6, AGTR1) and CXCR4.
* AGT activates F2R group and CXCR4.
* FRAT1/FRAT2 binds DVL3/DVL1/DVL2.
* RUNX1/MECOM activates the complex of CTBP2/CTBP1 + HDAC2/HDAC1/113930489 [HDAC1_2].
* Prostaglandin E2 activates PTGER1 group (PTGER1, PTGER2, PTGER3, PTGER4).
* CXCL12 activates CXCR4.
* 1-Acyl-sn-glycerol 3-phosphate activates F2R group and CXCR4.
* MDM2 inhibits TP53.
* TP53 has lost its interaction with CDKN1A, GADD45A/GADD45B/GADD45G, BAK1, POLK, BAX and DDB2.
* CDKN1A inhibits the complex of CCND1/CCND2/CCND3 + CDK4/CDK6.
* The complex of CCND1/CCND2/CCND3 + CDK4/CDK6 phosphorylates RB1.
* RB1 dissociates from E2F1/E2F2/E2F3.
* COL4A4 group (COL4A4, COL4A3, COL4A1, COL4A2, COL4A6, COL4A5, LAMA1, LAMA2, LAMA3, LAMA5, LAMA4, LAMB1, LAMB2, LAMB3, LAMB4, LAMC1, LAMC2, LAMC3, FN1) activates the complex of ITGB1 + ITGA2 group (ITGA2, ITGA2B, ITGA3, ITGA6, ITGAV).
* The complex of ITGB1 + ITGA2 group activates PTK2.
* PTK2 activates PIK3CB group (PIK3CB, PIK3CA, PIK3CD, PIK3R3, PIK3R2, PIK3R1).
* PIK3CB group activates Phosphatidylinositol-3,4,5-trisphosphate.
* Phosphatidylinositol-3,4,5-trisphosphate activates AKT1/AKT3/AKT2.
* AKT1/AKT3/AKT2 inhibits GSK3B, CASP9, BAD, FOXO1, CDKN1B and CDKN1A by phosphorylation.
* AKT1/AKT3/AKT2 activates CHUK group (CHUK, IKBKB, IKBKG, 113930597 [IKBKG], 118356554 [IKBKG]), MTOR and MDM2 by phosphorylation.
* CHUK group phosphorylates NFKBIA.
* NFKBIA dissociates from NFKB1/NFKB2/RELA.
* NFKB1/NFKB2/RELA induces expression of PTGS2, NOS2, BCL2, XIAP group (XIAP, BIRC7, 113914287 [BIRC2_3], 113914288 [BIRC2_3]), BCL2L1, TRAF1 group (TRAF1, TRAF2, TRAF3, TRAF4, TRAF5, TRAF6) and CCND1.
* MTOR activates RPS6KB1/RPS6KB2 by phosphorylation.
* BAD inhibits BCL2L1.
* F2 activates BDKRB1 group (BDKRB1, BDKRB2, EDNRA, EDNRB).
* BDKRB1 group activates GNAQ/GNA11.
* GNAQ/GNA11 activates PLCB2 group (PLCB2, PLCB3, PLCB1, PLCB4).
* PLCB2 group activates D-myo-Inositol 1,4,5-trisphosphate, Diacylglycerol and Calcium cation.
* Calcium cation activates RASGRP1 group (RASGRP1, RASGRP2, RASGRP3, RASGRP4).
* RASGRP1 group activates KRAS/HRAS/NRAS.
* KRAS/HRAS/NRAS activates ARAF/BRAF/RAF1, PIK3CB group, RASSF1 and RALGDS/113938139 [RALGDS].
* ARAF/BRAF/RAF1 activates MAP2K1/MAP2K2 by phosphorylation.
* MAP2K1/MAP2K2 activates MAPK1/MAPK3 by phosphorylation.
* MAPK1/MAPK3 activates JUN, FOS, MYC, ETS1 and RPS6KA5 by phosphorylation.
* MYC induces expression of VEGFA group, CXCL8, MMP1/MMP2/MMP9, CCND1 and CDK4.
* FOS induces expression of VEGFA group, CXCL8, MMP1/MMP2/MMP9, CCND1 and CDK4.
* JUN induces expression of VEGFA group, CXCL8, MMP1/MMP2/MMP9, CCND1 and CDK4.
* RPS6KA5 induces expression of MYC.
* ETS1 induces expression of VEGFA group, MMP1/MMP2/MMP9, CXCL8, CCND1 and CDK4.
* RASSF1 has lost its interaction with STK4 and CCND1.
* RALGDS/113938139 [RALGDS] activates RALA/RALB/113924333 [RALA] and RAC1 group (RAC1, RAC2, RAC3, RHOA, 113919987 [RAC1], 113930801 [RHOA]).
* RAC1 group acts indirectly on MAPK8/MAPK10/MAPK9.
* RALA/RALB/113924333 [RALA] activates RALBP1 and PLD2/PLD1.
* PLD2/PLD1 activates Phosphatidate.
* RALBP1 inhibits CDC42 group (CDC42, RAC1, RAC2, RAC3, 113908643 [CDC42], 113920047 [CDC42], 113931995 [CDC42], 113934992 [CDC42], 113936173 [CDC42], 113936412 [CDC42], 118356749 [CDC42], 113919987 [RAC1]).
* Diacylglycerol activates PRKCA/PRKCB/PRKCG and RASGRP1 group.
* KNG1 activates BDKRB1 group.
* EDN1 activates BDKRB1 group.
* BCR/ABL1 activates STAT5B/113939059 [STAT5A] and GRB2.
* BCR/ABL1 activates the complex of CRKL/CRK + CBL by phosphorylation.
* The complex of CRKL/CRK + CBL activates PIK3CB group.
* STAT5B/113939059 [STAT5A] induces expression of BCL2L1 and PIM1/PIM2.
* GRB2 activates SOS2/SOS1.
* SOS2/SOS1 activates KRAS/HRAS/NRAS.
* PTEN has lost its interaction with Phosphatidylinositol-3,4,5-trisphosphate.
* NKX3-1 has lost its interaction with AKT1/AKT3/AKT2.
* TERT activates DNA.
* The complex of MYC + MAX/113928522 [MAX] inhibits ZBTB17.
* The complex of MYC + MAX/113928522 [MAX] induces expression of CKS1B group (CKS1B, CKS2, 113923072 [CKS1], 113923570 [CKS1], 113935096 [CKS1], 113935313 [CKS1]).
* ZBTB17 induces expression of CDKN2B.
* CDKN2B inhibits the complex of CCND1/CCND2/CCND3 + CDK4/CDK6.
* CKS1B group activates the complex of SKP2 + SKP1 group (SKP1, CUL1, RBX1, 113917386 [SKP1], 113925388 [SKP1], 113937446 [SKP1], 113938072 [SKP1], 113911560 [RBX1]).
* The complex of SKP2 + SKP1 group inhibits CDKN1B.
* CDKN1B inhibits CCNE2/CCNE1.
* CCNE2/CCNE1 phosphorylates RB1.
* AGT activates BDKRB1 group.
* IL2 group (IL2, IL4, IL5, IL6, IL7, IL12A, IL12B, IL13, IL15, IL23A, EPO, IFNG, 113928606 [IL3], 113912225 [IFNA], 113934655 [IFNA], 113934667 [IFNA], 113934678 [IFNA], 113934682 [IFNA], 113934985 [IFNA]) activates IL2RA group (IL2RA, IL2RB, IL2RG, IL3RA, IL4R, CSF2RB, IL5RA, IL6R, IL6ST, IL7R, IL12RB1, IL12RB2, IL13RA1, IL15RA, IL23R, EPOR, IFNAR1, IFNAR2, IFNGR1, IFNGR2).
* IL2RA group activates JAK1/JAK2/JAK3.
* JAK1/JAK2/JAK3 activates STAT3, STAT1, STAT5B/113939059 [STAT5A] and STAT2/STAT4/STAT6 by phosphorylation.
* STAT3 induces expression of VEGFA group.
* STAT1 induces expression of VEGFA group.
* TGFA activates EGFR.
* EGFR activates PIK3CB group, JAK1/JAK2/JAK3 and PLCG1/PLCG2.
* PLCG1/PLCG2 activates Diacylglycerol and Calcium cation.
* PRKCA/PRKCB/PRKCG activates ARAF/BRAF/RAF1 and ELK1.
* PRKCA/PRKCB/PRKCG acts indirectly on KRAS/HRAS/NRAS.
* Calcium cation activates PRKCA/PRKCB/PRKCG and CALM1 group (CALM1, CALML4, CALML6, CALML3, CALM3, CALM2, 113914077 [CALM], 113920384 [CALM], 113922505 [CALM], 113922995 [CALM], 113925822 [CALM], 113929195 [CALM], 113929739 [CALM], 118356210 [CALM]).
* CALM1 group activates CAMK2B group (CAMK2B, CAMK2G, CAMK2D, CAMK2A).
* CAMK2B group indirectly activates KRAS/HRAS/NRAS.
* PDGFA/PDGFB activates PDGFRA/PDGFRB.
* PDGFRA/PDGFRB activates PLCG1/PLCG2, GRB2 and PIK3CB group.
* IGF1/IGF2 activates IGF1R.
* IGF1R activates PLCG1/PLCG2, GRB2 and PIK3CB group.
* KITLG activates KIT.
* KIT activates PIK3CB group and GRB2.
* FLT3LG activates FLT3.
* FLT3 activates PIK3CB group and GRB2.
* EGF activates EGFR.
* ERBB2 activates PIK3CB group and JAK1/JAK2/JAK3.
* EML4/ALK activates JAK1/JAK2/JAK3 and PIK3CB group.
* EML4/ALK indirectly activates KRAS/HRAS/NRAS.
* RASSF5 binds RASSF1.
* HGF activates MET.
* MET activates GRB2.
* FGF1 group (FGF1, FGF2, FGF7, FGF3, FGF4, FGF22, FGF9, FGF6, FGF8, FGF5, FGF17, FGF20, FGF18, FGF10, FGF16, FGF21, FGF23) activates FGFR1 group (FGFR1, FGFR2, FGFR3, FGFR4).
* FGFR1 group activates GRB2.
* NTRK1 group (NTRK1, TPM3, TPR, TFG, 113925838 [TPM3], 113922233 [TFG]) acts indirectly on KRAS/HRAS/NRAS.
* RET group (RET, CCDC6, NCOA4, 113939798 [NCOA4]) acts indirectly on KRAS/HRAS/NRAS.
* RASSF1 has lost its interaction with KRAS/HRAS/NRAS.
* DAPK2/DAPK3/DAPK1 has lost its interaction with MAPK1/MAPK3.
* PAX8/PPARG binds RXRA/RXRB/RXRG.
* Estradiol-17beta binds the complex of NCOA1/NCOA3 + FOS/JUN/SP1 + ESR1/ESR2.
* The complex of NCOA1/NCOA3 + FOS/JUN/SP1 + ESR1/ESR2 induces expression of CCND1, MYC and PPARD.
* ZBTB16/RARA induces expression of CCNA1/CCNA2/113925370 [CCNA].
* PML/RARA inhibits SPI1.
* PML/RARA induces expression of CCNA1/CCNA2/113925370 [CCNA].
* SPI1 has lost its interaction with CSF3R, 113930172 [CSF2RA] and CSF1R.
* RUNX1/RUNX1T1 inhibits SPI1 and CEBPA.
* RUNX1/RUNX1T1 has lost its interaction with CSF1R.
* CEBPA has lost its interaction with CSF3R, IL6, E2F1/E2F2/E2F3 and MYC.
* RUNX1 has lost its interaction with CSF1R.
* EML4/ALK activates PLCG1/PLCG2.
* Retinoate/9-cis-Retinoic acid has lost its interaction with the complex of RARB + RXRA/RXRB/RXRG.
* Estradiol-17beta binds ESR1/ESR2.

Genes:
* WNT2 (113911578): protein Wnt-2 [K00182]
* WNT2B (113923921): protein Wnt-2b isoform X1 [K00182]
* WNT3A (113938914): protein Wnt-3a [K00312]
* WNT3 (113938999): proto-oncogene Wnt-3 [K00312]
* NQO1 (113936428): NAD(P)H dehydrogenase [quinone] 1 [K00355; EC 1.6.5.2]
* WNT4 (113916433): protein Wnt-4 isoform X1 [K00408]
* WNT5A (113918500): protein Wnt-5a isoform X1 [K00444]
* WNT5B (113922486): protein Wnt-5b isoform X1 [K00444]
* WNT6 (113920632): protein Wnt-6 [K00445]
* HMOX1 (113923069): heme oxygenase 1 [K00510; EC 1.14.14.18]
* WNT7A (113917509): protein Wnt-7a [K00572]
* WNT7B (113922447): protein Wnt-7b [K00572]
* WNT8B (113922345): protein Wnt-8b [K00714]
* WNT8A (113928600): protein Wnt-8a [K00714]
* 113913064: glutathione S-transferase theta-2B-like [K00799; EC 2.5.1.18]
* 113913183: glutathione S-transferase theta-1-like [K00799; EC 2.5.1.18]
* 113913184: LOW QUALITY PROTEIN: glutathione S-transferase theta-4 [K00799; EC 2.5.1.18]
* 113913185: glutathione S-transferase theta-3-like isoform X1 [K00799; EC 2.5.1.18]
* 113913186: glutathione S-transferase theta-1 isoform X1 [K00799; EC 2.5.1.18]
* GSTM3 (113913839): glutathione S-transferase Mu 3 [K00799; EC 2.5.1.18]
* MGST1 (113922845): microsomal glutathione S-transferase 1 [K00799; EC 2.5.1.18]
* GSTO2 (113923622): glutathione S-transferase omega-2 isoform X1 [K00799; EC 2.5.1.18]
* GSTO1 (113923623): glutathione S-transferase omega-1 [K00799; EC 2.5.1.18]
* MGST2 (113924417): microsomal glutathione S-transferase 2 isoform X1 [K00799; EC 2.5.1.18]
* 113925147: glutathione S-transferase Mu 3-like [K00799; EC 2.5.1.18]
* 113926410: LOW QUALITY PROTEIN: glutathione S-transferase alpha M14-like [K00799; EC 2.5.1.18]
* 113926411: glutathione S-transferase A4 [K00799; EC 2.5.1.18]
* 113927082: glutathione S-transferase-like [K00799; EC 2.5.1.18]
* GSTA1 (113927176): glutathione S-transferase A1 isoform X1 [K00799; EC 2.5.1.18]
* MGST3 (113933469): microsomal glutathione S-transferase 3 [K00799; EC 2.5.1.18]
* 113936575: glutathione S-transferase Mu 5 isoform X1 [K00799; EC 2.5.1.18]
* 113937502: LOW QUALITY PROTEIN: glutathione S-transferase Mu 1-like [K00799; EC 2.5.1.18]
* PIK3CB (113917022): phosphatidylinositol 4,5-bisphosphate 3-kinase catalytic subunit beta isoform isoform X1 [K00922; EC 2.7.1.153]
* PIK3CA (113918898): phosphatidylinositol 4,5-bisphosphate 3-kinase catalytic subunit alpha isoform [K00922; EC 2.7.1.153]
* PIK3CD (113924761): phosphatidylinositol 4,5-bisphosphate 3-kinase catalytic subunit delta isoform isoform X1 [K00922; EC 2.7.1.153]
* WNT9B (113907956): protein Wnt-9b [K01064]
* WNT9A (113938904): protein Wnt-9a [K01064]
* PTEN (113918785): phosphatidylinositol 3,4,5-trisphosphate 3-phosphatase and dual-specificity protein phosphatase PTEN [K01110; EC 3.1.3.16, 3.1.3.48, 3.1.3.67]
* PLD2 (113908095): phospholipase D2 isoform X1 [K01115; EC 3.1.4.4]
* PLD1 (113916642): phospholipase D1 isoform X1 [K01115; EC 3.1.4.4]
* PLCG1 (113938304): LOW QUALITY PROTEIN: 1-phosphatidylinositol 4,5-bisphosphate phosphodiesterase gamma-1 [K01116; EC 3.1.4.11]
* F2 (113915371): prothrombin [K01313; EC 3.4.21.5]
* WNT10A (113920227): protein Wnt-10a [K01357]
* WNT10B (113921955): protein Wnt-10b [K01357]
* WNT11 (113914497): protein Wnt-11 [K01384]
* MMP1 (113915492): interstitial collagenase [K01388; EC 3.4.24.7]
* MMP2 (113936159): 72 kDa type IV collagenase [K01398; EC 3.4.24.24]
* MMP9 (113937554): LOW QUALITY PROTEIN: matrix metalloproteinase-9 [K01403; EC 3.4.24.35]
* WNT16 (113911953): protein Wnt-16 [K01558]
* FH (113932318): fumarate hydratase, mitochondrial [K01679; EC 4.2.1.2]
* APAF1 (113921409): apoptotic protease-activating factor 1 [K02084]
* APC2 (113916148): adenomatous polyposis coli protein 2 isoform X1 [K02085]
* APC (113928748): adenomatous polyposis coli protein isoform X1 [K02085]
* CDK4 (113921783): cyclin-dependent kinase 4 [K02089; EC 2.7.11.22]
* CDK6 (113911106): cyclin-dependent kinase 6 [K02091; EC 2.7.11.22]
* CTNNB1 (113917714): catenin beta-1 [K02105]
* AXIN1 (113932986): axin-1 isoform X1 [K02157]
* BAD (113914539): bcl2-associated agonist of cell death [K02158]
* BAX (113935677): apoptosis regulator BAX isoform X1 [K02159]
* BCL2 (113912489): apoptosis regulator Bcl-2 isoform X1 [K02161]
* CALM1 (113908798): calmodulin-1 [K02183]
* CALML4 (113910547): LOW QUALITY PROTEIN: calmodulin-like protein 4 [K02183]
* 113914077: calmodulin [K02183]
* CALML6 (113914445): calmodulin-like protein 6 [K02183]
* 113920384: calmodulin [K02183]
* 113922505: calmodulin [K02183]
* 113922995: calmodulin [K02183]
* CALML3 (113923011): LOW QUALITY PROTEIN: calmodulin-like protein 3 [K02183]
* 113925822: calmodulin [K02183]
* 113929195: calmodulin [K02183]
* 113929739: calmodulin [K02183]
* CALM3 (113936086): calmodulin-3 [K02183]
* CALM2 (113937538): calmodulin-2 [K02183]
* 118356210: calmodulin [K02183]
* CASP3 (113924509): caspase-3 isoform X1 [K02187; EC 3.4.22.56]
* 113923072: cyclin-dependent kinase regulatory subunit CKS1 [K02219]
* 113923570: cyclin-dependent kinase regulatory subunit CKS1 [K02219]
* CKS1B (113933621): cyclin-dependent kinases regulatory subunit 1 isoform X1 [K02219]
* CKS2 (113933988): cyclin-dependent kinases regulatory subunit 2 [K02219]
* 113935096: cyclin-dependent kinase regulatory subunit CKS1 [K02219]
* 113935313: cyclin-dependent kinase regulatory subunit CKS1 [K02219]
* FZD2 (113939732): frizzled-2 [K02235]
* FZD3 (113925060): frizzled-3 [K02329]
* DVL3 (113918049): segment polarity protein dishevelled homolog DVL-3 [K02353]
* DVL1 (113932759): segment polarity protein dishevelled homolog DVL-1 isoform X1 [K02353]
* DVL2 (113939369): LOW QUALITY PROTEIN: segment polarity protein dishevelled homolog DVL-2 [K02353]
* FZD4 (113913921): frizzled-4 isoform X1 [K02354]
* FADD (113914747): FAS-associated death domain protein [K02373]
* 113931151: FAS-associated death domain protein [K02373]
* FZD5 (113919207): frizzled-5 [K02375]
* FZD8 (113923054): frizzled-8 [K02375]
* FZD6 (113908652): frizzled-6 isoform X1 [K02376]
* FZD1 (113911646): frizzled-1 [K02432]
* FZD7 (113920600): frizzled-7 [K02432]
* NFKB1 (113924266): nuclear factor NF-kappa-B p105 subunit isoform X1 [K02580]
* NOTCH1 (113934570): neurogenic locus notch homolog protein 1 isoform X1 [K02599]
* TCF7 (113928407): transcription factor 7 isoform X1 [K02620]
* PIK3R3 (113911688): phosphatidylinositol 3-kinase regulatory subunit gamma isoform X1 [K02649]
* PIK3R2 (113917179): phosphatidylinositol 3-kinase regulatory subunit beta [K02649]
* PIK3R1 (113928897): phosphatidylinositol 3-kinase regulatory subunit alpha isoform X1 [K02649]
* PRKCA (113939477): protein kinase C alpha type isoform X1 [K02677; EC 2.7.11.13]
* ETS1 (113914181): C-ets-1 [K02678]
* HRAS (113914876): GTPase HRas isoform X1 [K02833]
* FZD10 (113913122): frizzled-10 [K02842]
* FZD9 (113932963): LOW QUALITY PROTEIN: frizzled-9 [K02842]
* LRP5 (113914701): low-density lipoprotein receptor-related protein 5 isoform X1 [K03068]
* LRP6 (113921779): low-density lipoprotein receptor-related protein 6 isoform X1 [K03068]
* FRAT1 (113914236): proto-oncogene FRAT1 [K03069]
* GSK3B (113918509): glycogen synthase kinase-3 beta isoform X1 [K03083; EC 2.7.11.26]
* 113917386: S-phase kinase-associated protein 1 [K03094]
* 113925388: S-phase kinase-associated protein 1-like [K03094]
* SKP1 (113928408): S-phase kinase-associated protein 1 [K03094]
* 113937446: S-phase kinase-associated protein 1-like [K03094]
* 113938072: S-phase kinase-associated protein 1-like [K03094]
* FRAT2 (113913785): GSK-3-binding protein FRAT2 [K03096]
* SOS2 (113908972): son of sevenless homolog 2 isoform X1 [K03099]
* SOS1 (113937127): son of sevenless homolog 1 isoform X1 [K03099]
* TRAF1 (113934914): TNF receptor-associated factor 1 isoform X1 [K03172]
* TRAF2 (113934602): TNF receptor-associated factor 2 isoform X1 [K03173; EC 2.3.2.27]
* TRAF3 (113908816): LOW QUALITY PROTEIN: TNF receptor-associated factor 3 [K03174]
* TRAF6 (113913973): TNF receptor-associated factor 6 [K03175; EC 2.3.2.27]
* NTRK1 (113932722): high affinity nerve growth factor receptor isoform X1 [K03176; EC 2.7.10.1]
* WNT1 (113921956): proto-oncogene Wnt-1 [K03209]
* CUL1 (113910992): cullin-1 [K03347]
* POLK (113928435): DNA polymerase kappa isoform X1 [K03511; EC 2.7.7.7]
* 113911560: E3 ubiquitin-protein ligase RBX1-like [K03868; EC 2.3.2.32]
* RBX1 (113921968): E3 ubiquitin-protein ligase RBX1 isoform X1 [K03868; EC 2.3.2.32]
* 113920662: LOW QUALITY PROTEIN: cullin-2-like [K03870]
* CUL2 (113922690): cullin-2 [K03870]
* VHL (113918488): von Hippel-Lindau disease tumor suppressor isoform X1 [K03871]
* 113911427: elongin-C-like [K03872]
* 113913983: elongin-C-like [K03872]
* ELOC (113935698): LOW QUALITY PROTEIN: elongin-C [K03872]
* 113937395: elongin-C [K03872]
* ELOB (113931799): elongin-B [K03873]
* SKP2 (113928995): S-phase kinase-associated protein 2 isoform X1 [K03875]
* KNG1 (113918484): kininogen-1 isoform X1 [K03898]
* F2R (113929280): proteinase-activated receptor 1 [K03914]
* BDKRB1 (113910335): bradykinin receptor B1 [K03915]
* BDKRB2 (113910334): bradykinin receptor B2 [K03916]
* HSP90AA1 (113909364): heat shock protein HSP 90-alpha [K04079]
* 113920779: molecular chaperone HtpG [K04079]
* HSP90AB1 (113926602): heat shock protein HSP 90-beta [K04079]
* 113927654: molecular chaperone HtpG [K04079]
* 113938319: molecular chaperone HtpG [K04079]
* AGTR1 (113915804): type-1 angiotensin II receptor [K04166]
* CXCR4 (113919282): C-X-C chemokine receptor type 4 isoform X1 [K04189]
* EDNRA (113924358): endothelin receptor type A [K04197]
* EDNRB (113920546): endothelin receptor type B [K04198]
* F2RL3 (113917929): coagulation factor II (thrombin) receptor-like 3 [K04236]
* PTGER1 (113916281): prostaglandin E2 receptor EP1 subtype [K04258]
* PTGER2 (113910179): prostaglandin E2 receptor EP2 subtype [K04259]
* PTGER3 (113934232): prostaglandin E2 receptor EP3 subtype isoform X1 [K04260]
* PTGER4 (113929210): prostaglandin E2 receptor EP4 subtype [K04261]
* LPAR6 (113919652): lysophosphatidic acid receptor 6 [K04273]
* LPAR4 (113931141): lysophosphatidic acid receptor 4 [K04275]
* LPAR1 (113935000): lysophosphatidic acid receptor 1 isoform X1 [K04289]
* LPAR2 (113916936): lysophosphatidic acid receptor 2 isoform X1 [K04291]
* LPAR3 (113936527): lysophosphatidic acid receptor 3 [K04294]
* PRKACA (113916866): cAMP-dependent protein kinase catalytic subunit alpha isoform X1 [K04345; EC 2.7.11.11]
* PRKACB (113931821): LOW QUALITY PROTEIN: cAMP-dependent protein kinase catalytic subunit beta [K04345; EC 2.7.11.11]
* GNA12 (113933210): guanine nucleotide-binding protein subunit alpha-12 [K04346]
* GNG14 (113916979): putative guanine nucleotide-binding protein G(I)/G(S)/G(O) subunit gamma-14 [K04347]
* RASGRP1 (113909981): RAS guanyl-releasing protein 1 isoform X1 [K04350]
* EGF (113925832): pro-epidermal growth factor isoform X1 [K04357]
* FGF7 (113908965): fibroblast growth factor 7 isoform X1 [K04358]
* FGF3 (113914420): fibroblast growth factor 3 [K04358]
* FGF4 (113915497): fibroblast growth factor 4 [K04358]
* FGF22 (113916693): fibroblast growth factor 22 isoform X1 [K04358]
* FGF9 (113919193): fibroblast growth factor 9 [K04358]
* FGF6 (113923116): fibroblast growth factor 6 [K04358]
* FGF8 (113923614): fibroblast growth factor 8 isoform X1 [K04358]
* FGF5 (113925034): fibroblast growth factor 5 isoform X1 [K04358]
* FGF17 (113925283): fibroblast growth factor 17 [K04358]
* FGF20 (113925708): fibroblast growth factor 20 [K04358]
* FGF18 (113929359): fibroblast growth factor 18 [K04358]
* FGF10 (113929889): fibroblast growth factor 10 [K04358]
* FGF16 (113931090): fibroblast growth factor 16 [K04358]
* PDGFA (113933137): platelet-derived growth factor subunit A isoform X1 [K04359]
* EGFR (113911010): epidermal growth factor receptor isoform X1 [K04361; EC 2.7.10.1]
* FGFR1 (113924319): fibroblast growth factor receptor 1 isoform X1 [K04362; EC 2.7.10.1]
* PDGFRA (113925340): platelet-derived growth factor receptor alpha [K04363; EC 2.7.10.1]
* GRB2 (113939579): growth factor receptor-bound protein 2 isoform X1 [K04364]
* BRAF (113911009): serine/threonine-protein kinase B-raf isoform X1 [K04365; EC 2.7.11.1]
* RAF1 (113916244): RAF proto-oncogene serine/threonine-protein kinase isoform X1 [K04366; EC 2.7.11.1]
* MAP2K1 (113908979): dual specificity mitogen-activated protein kinase kinase 1 isoform X1 [K04368; EC 2.7.12.2]
* MAP2K2 (113917006): dual specificity mitogen-activated protein kinase kinase 2 isoform X1 [K04369; EC 2.7.12.2]
* MAPK1 (113912320): mitogen-activated protein kinase 1 [K04371; EC 2.7.11.24]
* MAPK3 (113933258): mitogen-activated protein kinase 3 [K04371; EC 2.7.11.24]
* ELK1 (113930372): ETS domain-containing protein Elk-1 isoform X1 [K04375]
* MYC (113911568): myc proto-oncogene protein isoform X1 [K04377]
* FOS (113910278): proto-oncogene c-Fos [K04379]
* AXIN2 (113908035): axin-2 isoform X1 [K04385]
* TGFBR2 (113916407): TGF-beta receptor type-2 [K04388; EC 2.7.11.30]
* FASLG (113931754): tumor necrosis factor ligand superfamily member 6 [K04389]
* FAS (113921804): tumor necrosis factor receptor superfamily member 6 [K04390]
* 113919987: Ras-related C3 botulinum toxin substrate 1 [K04392]
* RAC1 (113932378): ras-related C3 botulinum toxin substrate 1 [K04392]
* 113908643: cell division control protein 42 [K04393]
* 113920047: cell division control protein 42 [K04393]
* CDC42 (113929757): cell division control protein 42 homolog isoform X1 [K04393]
* 113931995: cell division control protein 42 [K04393]
* 113934992: cell division control protein 42 [K04393]
* 113936173: cell division control protein 42 [K04393]
* 113936412: cell division control protein 42 [K04393]
* 118356749: cell division control protein 42 [K04393]
* CASP7 (113923463): caspase-7 isoform X1 [K04397; EC 3.4.22.60]
* CASP8 (113919983): caspase-8 [K04398; EC 3.4.22.61]
* CASP9 (113909591): LOW QUALITY PROTEIN: caspase-9 [K04399; EC 3.4.22.62]
* GADD45A (113909653): growth arrest and DNA damage-inducible protein GADD45 alpha isoform X1 [K04402]
* GADD45B (113916383): growth arrest and DNA damage-inducible protein GADD45 beta [K04402]
* GADD45G (113934058): growth arrest and DNA damage-inducible protein GADD45 gamma [K04402]
* STK4 (113937320): serine/threonine-protein kinase 4 isoform X1 [K04411]
* CRKL (113912750): crk-like protein [K04438]
* CRK (113939500): adapter molecule crk isoform X1 [K04438]
* MAPK8 (113922602): mitogen-activated protein kinase 8 isoform X1 [K04440; EC 2.7.11.24]
* MAPK10 (113925863): mitogen-activated protein kinase 10 isoform X1 [K04440; EC 2.7.11.24]
* MAPK9 (113928769): mitogen-activated protein kinase 9 isoform X1 [K04440; EC 2.7.11.24]
* RPS6KA5 (113909878): ribosomal protein S6 kinase alpha-5 isoform X1 [K04445; EC 2.7.11.1]
* JAK2 (113934060): tyrosine-protein kinase JAK2 isoform X1 [K04447; EC 2.7.10.2]
* JUN (113939569): transcription factor AP-1 [K04448]
* TP53 (113939587): cellular tumor antigen p53 isoform X1 [K04451]
* MAX (113909959): protein max isoform X1 [K04453]
* 113928522: Max protein [K04453]
* AKT1 (113910017): RAC-alpha serine/threonine-protein kinase isoform X1 [K04456; EC 2.7.11.1]

Name of this pathway: Pathways in cancer - Zalophus californianus (California sea lion)
KEGG pathway zca05200
Class: Human Diseases > Cancer: overview
